Organism: Hominimerdicola alba SY3. Proteins placed by automatic annotation (unreviewed entries).

Sub-pathway: ppGpp from GTP
Step 1 of 2: GTP diphosphokinase (EC 2.7.6.5). Genes: RASY3_15200 (A0A011VSU9)
  GTP + ATP = guanosine 3'-diphosphate 5'-triphosphate + AMP [RHEA:22088]

Not placed at a step:
Other members. Genes: RASY3_10260 (A0A011VXQ9)

Pathway: ppGpp biosynthesis (purine metabolism) in Hominimerdicola alba SY3.
